Organism: Grantiella picta. Proteins placed by automatic annotation (unreviewed entries).

Member: glycogen(starch) synthase (EC 2.4.1.11). Genes: Gys2 (GRAPIC_R09210, A0A7K6EBC6)
  [(1->4)-alpha-D-glucosyl](n) + UDP-alpha-D-glucose = [(1->4)-alpha-D-glucosyl](n+1) + UDP + H(+) [RHEA:18549]
Member: UTP--glucose-1-phosphate uridylyltransferase (EC 2.7.7.9). Genes: Ugp2 (GRAPIC_R01232, A0A7K6EUD4)
  alpha-D-glucose 1-phosphate + UTP + H(+) = UDP-alpha-D-glucose + diphosphate [RHEA:19889]

Pathway: glycogen biosynthesis (glycan biosynthesis) in Grantiella picta.
